A KEGG organism pathway
Organism: Vibrio cholerae O1 O395 (Prokaryotes > Bacteria > other Gammaproteobacteria > Vibrio)
Genes are placed on KEGG's reference pathway by orthology. The organism may not use every step.

Reactions
- L-Glutamate => L-Glutamyl 5-phosphate. ATP + L-Glutamate <=> ADP + L-Glutamyl 5-phosphate (R00239, EC 2.7.2.11). Catalysed by glutamate 5-kinase: proB (VC395_2390).
- L-Glutamyl 5-phosphate => L-Glutamate 5-semialdehyde. L-Glutamate 5-semialdehyde + Orthophosphate + NADP+ <=> L-Glutamyl 5-phosphate + NADPH + H+ (R03313, EC 1.2.1.41). Catalysed by glutamate-5-semialdehyde dehydrogenase: proA (VC395_2389).

The pathway described above: Carbapenem biosynthesis - Vibrio cholerae O1 O395
KEGG pathway vcr00332
Class: Metabolism > Biosynthesis of other secondary metabolites
